One subsystem of Hypericibacter-adhaerens (paromita98/RECONSTRUCTION-OF-GENOME-SCALE-METABOLIC-MODEL), a genome-scale metabolic model of Hypericibacter adhaerens: 6 reactions and 3 genes.

1. L-Tryptophan:2-oxoglutarate aminotransferase, EC 2.6.1.1, 2.6.1.57, 2.6.1.27
   2-Oxoglutarate + L-Tryptophan <-> L-Glutamate + Indolepyruvate  (cytosol)
   Genes: NZ_CP042582_1_1110883_1112049 or NZ_CP042582_1_1936858_1938024 or NZ_CP042582_1_2632796_2633956

2. 5-Hydroxy-L-tryptophan:2-oxoglutarate aminotransferase, EC 2.6.1.1, 2.6.1.57, 2.6.1.27
   2-Oxoglutarate + 5-Hydroxy-L-tryptophan <-> L-Glutamate + 5-Hydroxyindolepyruvate  (cytosol)
   Genes: NZ_CP042582_1_1110883_1112049 or NZ_CP042582_1_1936858_1938024 or NZ_CP042582_1_2632796_2633956

3. L-Tryptophan:phenylpyruvate aminotransferase, EC 2.6.1.28
   L-Tryptophan + Phenylpyruvate <-> Indolepyruvate + L-Phenylalanine  (cytosol)

4. methionine--phenylpyruvate transaminase, EC 2.6.1.28
   L-Phenylalanine + 4-methylthio 2-oxobutyrate <-> L-Methionine + Phenylpyruvate  (cytosol)

5. 3-(indol-3-yl)pyruvate carboxy-lyase [(2-indol-3-yl)acetaldehyde-forming], EC 4.1.1.43
   H+ + Indolepyruvate -> CO2 + Indoleacetaldehyde  (cytosol)

6. indole-3-ethanol:NAD+ oxidoreductase, EC 1.1.1.190
   NAD + Tryptophol <-> H+ + NADH + Indoleacetaldehyde  (cytosol)

Genes: NZ_CP042582_1_1110883_1112049, NZ_CP042582_1_1936858_1938024, NZ_CP042582_1_2632796_2633956

Subsystem: L-tryptophan degradation VIII (to tryptophol)